Organism: Triticum aestivum
Source: MapMan bin assignment (PLAZA 5.0)

Genes assigned to this bin (3):
- LOC123187526 (fructokinase-like 2, chloroplastic)
- LOC123043104 (fructokinase-like 2, chloroplastic)
- LOC123051002 (fructokinase-like 2, chloroplastic)

MapMan bin: RNA biosynthesis > organelle machinery > RNA polymerase activities > plastid-encoded RNA polymerase (PEP) complex > essential co-factor components > component FLN2
Identifier: 15.6.1.2.2.12
Parent bin: RNA biosynthesis > organelle machinery > RNA polymerase activities > plastid-encoded RNA polymerase (PEP) complex > essential co-factor components
